Organism: Arabidopsis thaliana
Source: MapMan bin assignment (Mercator4 X4, Ensembl Plants 39)

Genes assigned to this bin (2):
- RA-5 (RAS 5)
- RAB1C (RAB GTPase homolog 1C)

MapMan bin: Vesicle trafficking > regulation of membrane tethering and fusion > RAB-GTPase activities > D-class RAB GTPase
Identifier: 22.9.1.4
Parent bin: Vesicle trafficking > regulation of membrane tethering and fusion > RAB-GTPase activities
